Clusters of the STRING functional association network
Organism: Callithrix jacchus

Mixed, incl. Limb expression 1, and Long-chain acyl-CoA hydrolase activity: UGT3A1, ACOT11, SLCO1A2, C1orf109, LIX1
Acylphosphatase, and START domain: EML2, ACOT12, ACYP1, ACYP2, ARHGEF3
Mixed, incl. Uncharacterized conserved domain (SAYSvFN), and FAM195 family: TRMT13, DNAH8, DHRS7C, C5orf22, H9KYA0_CALJA, SAYSD1, ENSCJAP00000068382, ENSCJAP00000074476, MCRIP1, AKIP1
Mixed, incl. Uncharacterized conserved domain (SAYSvFN), and FAM195 family: DNAH8, DHRS7C, H9KYA0_CALJA, ENSCJAP00000074476, AKIP1
Mostly uncharacterized, incl. Protein FAM32A, and XAP5 protein: GPATCH1, FAM71E2, ESS2, FAM193B, WDR70, DHX8, SDE2, ZNF221, NSRP1, CACTIN, PPIL4, C1H9orf78, CCDC12, FAM50B, PRKRIP1, ENSCJAP00000056834, C22H19orf53, NKAP, ENSCJAP00000072136, FAM32A, FAM50A, FAM32A-2, LOC108591222, LOC103789858, ENSCJAP00000076443, PARPBP
Mostly uncharacterized, incl. Lipid-binding serum glycoprotein, N-terminal, and Cellularization cleavage furrow: RARRES1, VWC2, SPATA48, SPPL3, CIB4, C6orf58, KLHDC8B, CCDC36, ZDHHC7, TMED1, VWC2L, PRR35, RNF26, KCNG3, PKDCC, SCARA5, TOGARAM1, C1orf87, TMEM43, LRRK1, BPIFB1, BPIFB6, BPIFB2, FAM3D, DOK2, GSG1, PTPRK, BPIFA1, F6XA79_CALJA, OLR1, HESX1, TMEM42, CCDC196, THSD7A, TMEM33, ENDOD1, GSG1L, SPAG16, TMEM71, SOGA3, KIAA0408, ZPBP, KLHDC8A, SIPA1L2, PRRT1
Mixed, incl. Lipid-binding serum glycoprotein, N-terminal, and Latexin: RARRES1, SPPL3, CIB4, C6orf58, ZDHHC7, TMED1, RNF26, SCARA5, C1orf87, TMEM43, BPIFB1, BPIFB6, BPIFB2, FAM3D, DOK2, PTPRK, BPIFA1, F6XA79_CALJA, OLR1, TMEM42, TMEM33, ENDOD1, SOGA3, KIAA0408
Mostly uncharacterized, incl. Protein SOGA, and Dok1/2/3, PTB domain: SPPL3, C6orf58, TMED1, RNF26, SCARA5, C1orf87, TMEM43, DOK2, PTPRK, OLR1, TMEM33, ENDOD1, SOGA3, KIAA0408
Mixed, incl. Dok1/2/3, PTB domain, and DNA/RNA non-specific endonuclease: SPPL3, TMED1, RNF26, TMEM43, DOK2, OLR1, TMEM33, ENDOD1
Mixed, incl. Protein FAM32A, and XAP5 protein: GPATCH1, FAM71E2, FAM193B, SDE2, NSRP1, CACTIN, PPIL4, C1H9orf78, CCDC12, FAM50B, PRKRIP1, ENSCJAP00000056834, NKAP, ENSCJAP00000072136, FAM32A, FAM50A, FAM32A-2, LOC108591222, LOC103789858, ENSCJAP00000076443, PARPBP
Mixed, incl. Protein SOGA, and Domain of unknown function DUF4482: C6orf58, SCARA5, C1orf87, PTPRK, SOGA3, KIAA0408
Mixed, incl. XAP5 protein, and Telomere length and silencing protein 1-like: SDE2, CACTIN, C1H9orf78, FAM50B, PRKRIP1, ENSCJAP00000056834, NKAP, ENSCJAP00000072136, FAM50A, FAM32A-2, LOC108591222, ENSCJAP00000076443
Lipid-binding serum glycoprotein, N-terminal: CIB4, BPIFB1, BPIFB6, BPIFB2, BPIFA1, F6XA79_CALJA
Mixed, incl. Cellularization cleavage furrow, and Regulation of AMPA receptor activity: VWC2, SPATA48, KLHDC8B, CCDC36, VWC2L, PRR35, KCNG3, PKDCC, TOGARAM1, LRRK1, GSG1, HESX1, CCDC196, THSD7A, GSG1L, SPAG16, TMEM71, ZPBP, KLHDC8A, SIPA1L2, PRRT1
Mixed, incl. Cellularization cleavage furrow, and Zona-pellucida-binding: SPATA48, KLHDC8B, CCDC36, PRR35, KCNG3, PKDCC, TOGARAM1, LRRK1, HESX1, THSD7A, TMEM71, ZPBP, KLHDC8A, SIPA1L2
Mixed, incl. Zinc finger protein 750, and Cellularization cleavage furrow: KLHDC8B, CCDC36, PRR35, KCNG3, TOGARAM1, SIPA1L2
Mixed, incl. SDE2-like, C-terminal domain, and NF-kappa-B-activating protein: SDE2, CACTIN, PRKRIP1, NKAP, FAM32A-2
GSG1-like, and Regulation of AMPA receptor activity: VWC2, GSG1, CCDC196, GSG1L, PRRT1
Mostly uncharacterized, incl. Ndr family, and LRRFIP family: LRRFIP1, FLII, IVNS1ABP, BNIPL, SELENBP1, FBXO21, NDRG2, SERPINA12, LOC100407076, IKZF2, LRRFIP2, RNF166, F7BPB1_CALJA, KLHL28, GCFC2, PCNX2, F6WE94_CALJA, ZNF692, ADAM19, PAWR, VASH1, THRSP, NDRG1, IKZF3, SPON2, VASH2, ENSCJAP00000054181, G0S2, LGALS14, UACA, ENSCJAP00000061672, IKZF1, ZFP91, CRBN, IKZF4, ENSCJAP00000067899, C6orf141, MB21D2, CORO7, NUAK1
Mixed, incl. LRRFIP family, and Negative regulation of large conductance calcium-activated potassium channel activity: LRRFIP1, FLII, BNIPL, IKZF2, LRRFIP2, RNF166, F7BPB1_CALJA, KLHL28, GCFC2, PCNX2, ZNF692, PAWR, IKZF3, G0S2, UACA, ENSCJAP00000061672, IKZF1, ZFP91, CRBN, IKZF4, C6orf141, CORO7, NUAK1
Mixed, incl. Negative regulation of large conductance calcium-activated potassium channel activity, and Zinc finger C2HC RNF-type: IKZF2, RNF166, F7BPB1_CALJA, KLHL28, PCNX2, ZNF692, IKZF3, IKZF1, ZFP91, CRBN, IKZF4, C6orf141, CORO7
Mixed, incl. Negative regulation of large conductance calcium-activated potassium channel activity, and bHLH transcription factor binding: IKZF2, F7BPB1_CALJA, IKZF3, IKZF1, IKZF4
Mixed, incl. LRRFIP family, and Regulation of hindgut contraction: LRRFIP1, FLII, BNIPL, LRRFIP2, GCFC2, PAWR, G0S2, UACA, ENSCJAP00000061672, NUAK1
Mixed, incl. Regulation of hindgut contraction, and Leucine-rich repeat flightless-interacting protein 1/2: BNIPL, LRRFIP2, PAWR, UACA, NUAK1
Mixed, incl. Ndr family, and Vasohibin: IVNS1ABP, SELENBP1, FBXO21, NDRG2, SERPINA12, LOC100407076, F6WE94_CALJA, ADAM19, VASH1, THRSP, NDRG1, SPON2, VASH2, ENSCJAP00000054181, LGALS14, ENSCJAP00000067899, MB21D2
Mixed, incl. Spondin_N, and Spot 14 family: IVNS1ABP, SELENBP1, FBXO21, SERPINA12, LOC100407076, ADAM19, THRSP, SPON2, LGALS14, MB21D2
Mixed, incl. Protein SirB1, N-terminal, and Peptidyl-lysine N6-acetylation: IVNS1ABP, SELENBP1, FBXO21, SERPINA12, LOC100407076
Vasohibin, and Ndr family: NDRG2, VASH1, NDRG1, VASH2, ENSCJAP00000054181
Mostly uncharacterized, incl. CP2 transcription factor, and Cytochrome b-561 / ferric reductase transmembrane domain.: ESRP1, OVOL1, SSTR5, OVOL2, CYB561D2, GRHL1, DBN1, ZNF687, JHY, REM2, TPPP2, KDF1, TRIM71, KLRG2, F7C2L0_CALJA, GRHL2, ZMYND8, LINS1, ZNF750, ULK4, FRRS1, RBM47, CYB561, H9KY09_CALJA, ARMCX6, NOTO, C7H1orf210, ZCCHC24, SUSD2, PID1, C11orf96, ENSCJAP00000068757, SLC25A2, GRHL3
Mixed, incl. CP2 transcription factor, and Ovo-like: ESRP1, OVOL1, SSTR5, OVOL2, GRHL1, JHY, REM2, TPPP2, TRIM71, KLRG2, F7C2L0_CALJA, GRHL2, ZNF750, ULK4, RBM47, H9KY09_CALJA, ARMCX6, NOTO, ZCCHC24, SUSD2, PID1, SLC25A2, GRHL3
Mixed, incl. CP2 transcription factor, and Ovo-like: ESRP1, OVOL1, OVOL2, GRHL1, JHY, F7C2L0_CALJA, GRHL2, ULK4, RBM47, H9KY09_CALJA, ZCCHC24, SUSD2, GRHL3
Mixed, incl. Zinc knuckle CX2CX3GHX4C, and HnRNP R/Q splicing factor: ESRP1, GRHL1, RBM47, H9KY09_CALJA, ZCCHC24
Mixed, incl. Zinc finger protein 750, and Sigma-54 interaction domain, ATP-binding site 1: REM2, KLRG2, ZNF750, NOTO, SLC25A2
Mixed, incl. Cytochrome b-561 / ferric reductase transmembrane domain., and Leucine-rich repeat family 19 TM domain: CYB561D2, DBN1, ZNF687, KDF1, ZMYND8, LINS1, FRRS1, CYB561, C7H1orf210, C11orf96, ENSCJAP00000068757
Cytochrome b-561 / ferric reductase transmembrane domain., and Positive regulation of receptor localization to synapse: CYB561D2, DBN1, ZNF687, ZMYND8, FRRS1, CYB561
Leucine-rich repeat family 19 TM domain, and Limb epidermis development: KDF1, LINS1, C7H1orf210, C11orf96, ENSCJAP00000068757
O-linked glycosylation of mucins, and Glycosphingolipid biosynthesis - lacto and neolacto series: GALNT8, ST3GAL6, A3GALT2, A4GNT, C1GALT1C1, ST3GAL3, DAND5, GALNT7, B4GALT3, ST3GAL1, B3GALT5, MUC15, GGTA1P, B4GALT1, B4GALT4, B4GALT2, GALNT2, LCT, ST3GAL2, MUC4, F7AR51_CALJA, GCNT4, GALNT11, B3GNT4, LALBA, LOC100411905, A4GALT, GCNT3, FUT2, GALNT1, GALNT16, B3GALT4, B3GNT3, B3GNT6, B4GALT6, ST6GAL2, FUT1, GALNT10, PLEKHS1, GCNT2, B3GALT1, B3GNT2, FUT9, ST6GAL1, C1GALT1C1L, MUC5B, ST6GALNAC4, C1GALT1, MUC21, MUC1, ST3GAL5, ST3GAL4, B3GNT5, GALNT5, ENSCJAP00000076223, ENSCJAP00000076249, B3GALT2, GALNT12, ENSCJAP00000077643, MUC13
Glycosphingolipid biosynthesis - lacto and neolacto series, and Glycosphingolipid biosynthesis - ganglio series: ST3GAL6, A3GALT2, ST3GAL3, B4GALT3, B3GALT5, GGTA1P, B4GALT1, B4GALT4, B4GALT2, LCT, ST3GAL2, B3GNT4, LALBA, LOC100411905, A4GALT, FUT2, B3GALT4, B3GNT3, B4GALT6, ST6GAL2, FUT1, GCNT2, B3GALT1, B3GNT2, FUT9, ST6GAL1, ST6GALNAC4, ST3GAL5, ST3GAL4, B3GNT5, ENSCJAP00000076223, B3GALT2
Glycosphingolipid biosynthesis - lacto and neolacto series: ST3GAL6, ST3GAL3, B4GALT3, B3GALT5, GGTA1P, B4GALT1, B4GALT4, B4GALT2, LCT, B3GNT4, LALBA, LOC100411905, FUT2, B3GNT3, ST6GAL2, FUT1, GCNT2, B3GALT1, B3GNT2, FUT9, ST6GAL1, ST3GAL4, B3GNT5, ENSCJAP00000076223, B3GALT2
Glycosphingolipid biosynthesis - lacto and neolacto series, and Beta-galactoside alpha-2,6-sialyltransferase activity: ST3GAL3, B3GALT5, GGTA1P, B4GALT1, B4GALT2, LCT, LALBA, ST6GAL2, B3GALT1, ST6GAL1, ST3GAL4, B3GNT5, B3GALT2
